Organism: Rhodomicrobium vannielii ATCC 17100. Proteins placed by automatic annotation (unreviewed entries).

Sub-pathway: UDP-N-acetyl-alpha-D-glucosamine from N-acetyl-alpha-D-glucosamine 1-phosphate
Step 1 of 1: UDP-N-acetylglucosamine diphosphorylase (EC 2.7.7.23); glucosamine-1-phosphate N-acetyltransferase (EC 2.3.1.157). Genes: glmU (Rvan_0790, E3I153)
  N-acetyl-alpha-D-glucosamine 1-phosphate + UTP + H(+) = UDP-N-acetyl-alpha-D-glucosamine + diphosphate [RHEA:13509]
  alpha-D-glucosamine 1-phosphate + acetyl-CoA = N-acetyl-alpha-D-glucosamine 1-phosphate + CoA + H(+) [RHEA:13725]

Pathway: UDP-N-acetyl-alpha-D-glucosamine biosynthesis (nucleotide-sugar biosynthesis) in Rhodomicrobium vannielii ATCC 17100.
